A KEGG organism pathway
Organism: Paraneptunicella aestuarii (Prokaryotes > Bacteria > other Gammaproteobacteria > Paraneptunicella)
Derived from the reference map by orthology, which does not show that the pathway is active here.

## Reaction sequence 1
1. Pyruvate => (S)-2-Acetolactate. (S)-2-Acetolactate + CO2 <=> 2 Pyruvate (R00226, EC 2.2.1.6). Catalysed by acetolactate synthase I/II/III large subunit: KIH87_00795, KIH87_08010, KIH87_17000, KIH87_17040; acetolactate synthase I/III small subunit: ilvN (KIH87_17045); acetolactate synthase II small subunit: KIH87_00800.
2. (S)-2-Acetolactate <=> 3-Hydroxy-3-methyl-2-oxobutanoic acid (R05071, EC 1.1.1.86). Catalysed by ketol-acid reductoisomerase: ilvC (KIH87_02325).
3. 3-Hydroxy-3-methyl-2-oxobutanoic acid <=> (R)-2,3-Dihydroxy-3-methylbutanoate. (R)-2,3-Dihydroxy-3-methylbutanoate + NADP+ <=> 3-Hydroxy-3-methyl-2-oxobutanoic acid + NADPH + H+ (R04440, EC 1.1.1.86). Catalysed by ketol-acid reductoisomerase: ilvC.
  Alternative to steps 2-3: (S)-2-Acetolactate => (R)-2,3-Dihydroxy-3-methylbutanoate. (R)-2,3-Dihydroxy-3-methylbutanoate + NADP+ <=> (S)-2-Acetolactate + NADPH + H+ (R04439, EC 1.1.1.86). Catalysed by ketol-acid reductoisomerase: ilvC.
4. (R)-2,3-Dihydroxy-3-methylbutanoate => 3-Methyl-2-oxobutanoic acid. (R)-2,3-Dihydroxy-3-methylbutanoate <=> 3-Methyl-2-oxobutanoic acid + H2O (R04441, EC 4.2.1.9). Catalysed by dihydroxy-acid dehydratase: ilvD (KIH87_00810).
5. 3-Methyl-2-oxobutanoic acid => L-Valine. L-Valine + 2-Oxoglutarate <=> 3-Methyl-2-oxobutanoic acid + L-Glutamate (R01214, EC 2.6.1.42). Catalysed by branched-chain amino acid aminotransferase: KIH87_00805.
6. New starting compound: 2-Oxobutanoate => (S)-2-Aceto-2-hydroxybutanoate. Pyruvate + 2-Oxobutanoate <=> (S)-2-Aceto-2-hydroxybutanoate + CO2 (R08648, EC 2.2.1.6). Catalysed by acetolactate synthase I/II/III large subunit: KIH87_00795, KIH87_08010, KIH87_17000, KIH87_17040; acetolactate synthase I/III small subunit: ilvN; acetolactate synthase II small subunit: KIH87_00800.
7. (S)-2-Aceto-2-hydroxybutanoate <=> (R)-3-Hydroxy-3-methyl-2-oxopentanoate (R05069, EC 1.1.1.86). Catalysed by ketol-acid reductoisomerase: ilvC.
8. (R)-3-Hydroxy-3-methyl-2-oxopentanoate <=> (R)-2,3-Dihydroxy-3-methylpentanoate. (R)-2,3-Dihydroxy-3-methylpentanoate + NADP+ <=> (R)-3-Hydroxy-3-methyl-2-oxopentanoate + NADPH + H+ (R05068, EC 1.1.1.86). Catalysed by ketol-acid reductoisomerase: ilvC.
9. (R)-2,3-Dihydroxy-3-methylpentanoate => (S)-3-Methyl-2-oxopentanoic acid. (R)-2,3-Dihydroxy-3-methylpentanoate <=> (S)-3-Methyl-2-oxopentanoic acid + H2O (R05070, EC 4.2.1.9). Catalysed by dihydroxy-acid dehydratase: ilvD.
10. (S)-3-Methyl-2-oxopentanoic acid => L-Isoleucine. L-Isoleucine + 2-Oxoglutarate <=> (S)-3-Methyl-2-oxopentanoic acid + L-Glutamate (R02199, EC 2.6.1.42). Catalysed by branched-chain amino acid aminotransferase: KIH87_00805.

## Reaction sequence 2
1. 3-Methyl-2-oxobutanoic acid + Acetyl-CoA => alpha-Isopropylmalate. alpha-Isopropylmalate + CoA <=> Acetyl-CoA + 3-Methyl-2-oxobutanoic acid + H2O (R01213, EC 2.3.3.13). Catalysed by 2-isopropylmalate synthase: leuA (KIH87_14865).
2. alpha-Isopropylmalate <=> (2R,3S)-3-Isopropylmalate. alpha-Isopropylmalate <=> 2-Isopropylmaleate + H2O (R03968, EC 4.2.1.33). Catalysed by 3-isopropylmalate/(R)-2-methylmalate dehydratase large subunit: leuC (KIH87_14875); 3-isopropylmalate/(R)-2-methylmalate dehydratase small subunit: leuD (KIH87_14880). Then: (2R,3S)-3-Isopropylmalate <=> 2-Isopropylmaleate + H2O (R04001, EC 4.2.1.33). Catalysed by 3-isopropylmalate/(R)-2-methylmalate dehydratase large subunit: leuC; 3-isopropylmalate/(R)-2-methylmalate dehydratase small subunit: leuD.
3. (2R,3S)-3-Isopropylmalate => 4-Methyl-2-oxopentanoate. (2R,3S)-3-Isopropylmalate + NAD+ <=> (2S)-2-Isopropyl-3-oxosuccinate + NADH + H+ (R04426, EC 1.1.1.85). Catalysed by 3-isopropylmalate dehydrogenase: leuB (KIH87_14870). Then: 4-Methyl-2-oxopentanoate + CO2 <=> (2S)-2-Isopropyl-3-oxosuccinate (R01652). Non-enzymatic.

## Reaction sequence 3 (genes listed for only part of it)
1. Pyruvate => (R)-2-Methylmalate. Reaction R07399. No gene is listed for this step.
2. (R)-2-Methylmalate => 2-Methylmaleate. (R)-2-Methylmalate <=> 2-Methylmaleate + H2O (R03896, EC 4.2.1.35). Catalysed by 3-isopropylmalate/(R)-2-methylmalate dehydratase large subunit: leuC; 3-isopropylmalate/(R)-2-methylmalate dehydratase small subunit: leuD.
3. 2-Methylmaleate => D-erythro-3-Methylmalate. 2-Methylmaleate + H2O <=> D-erythro-3-Methylmalate (R03898, EC 4.2.1.35). Catalysed by 3-isopropylmalate/(R)-2-methylmalate dehydratase large subunit: leuC; 3-isopropylmalate/(R)-2-methylmalate dehydratase small subunit: leuD.
4. D-erythro-3-Methylmalate => 2-Oxobutanoate. 2-Oxobutanoate + CO2 + NADH + H+ <=> D-erythro-3-Methylmalate + NAD+ (R00994, EC 1.1.1.85). Catalysed by 3-isopropylmalate dehydrogenase: leuB.

## Further reactions
  L-Threonine => 2-Oxobutanoate. L-Threonine <=> 2-Oxobutanoate + Ammonia (R00996, EC 4.3.1.19). Catalysed by threonine dehydratase: ilvA (KIH87_00815), KIH87_04290.
  3-Methyl-2-oxobutanoic acid => L-Valine. L-Valine + H2O + NAD+ <=> 3-Methyl-2-oxobutanoic acid + Ammonia + NADH + H+ (R01434, EC 1.4.1.9). Catalysed by leucine dehydrogenase: KIH87_13860.
  (S)-3-Methyl-2-oxopentanoic acid => L-Isoleucine. L-Isoleucine + NAD+ + H2O <=> (S)-3-Methyl-2-oxopentanoic acid + Ammonia + NADH + H+ (R02196, EC 1.4.1.9). Catalysed by leucine dehydrogenase: KIH87_13860.
  L-Leucine <=> 4-Methyl-2-oxopentanoate. L-Leucine + H2O + NAD+ <=> 4-Methyl-2-oxopentanoate + Ammonia + NADH + H+ (R01088, EC 1.4.1.9). Catalysed by leucine dehydrogenase: KIH87_13860.
  L-Leucine <=> 4-Methyl-2-oxopentanoate. L-Leucine + 2-Oxoglutarate <=> 4-Methyl-2-oxopentanoate + L-Glutamate (R01090, EC 2.6.1.42). Catalysed by branched-chain amino acid aminotransferase: KIH87_00805.

## Compounds on the reference map, across all species
Pyruvate; Acetyl-CoA; 2-Oxobutanoate; L-Leucine; 3-Methyl-2-oxobutanoic acid; L-Valine; L-Threonine; 4-Methyl-2-oxopentanoate; L-Isoleucine; (S)-3-Methyl-2-oxopentanoic acid; 2-Methylmaleate; alpha-Isopropylmalate; (R)-2-Methylmalate; 2-Isopropylmaleate; 3-Hydroxy-3-methyl-2-oxobutanoic acid; (2S)-2-Isopropyl-3-oxosuccinate; (R)-2,3-Dihydroxy-3-methylbutanoate; (2R,3S)-3-Isopropylmalate; (S)-2-Aceto-2-hydroxybutanoate; (R)-2,3-Dihydroxy-3-methylpentanoate; (S)-2-Acetolactate; D-erythro-3-Methylmalate; (R)-3-Hydroxy-3-methyl-2-oxopentanoate

The pathway described above: Valine, leucine and isoleucine biosynthesis - Paraneptunicella aestuarii
KEGG pathway paew00290
Class: Metabolism > Amino acid metabolism

## Modules complete in this genome
  Valine/isoleucine biosynthesis, pyruvate => valine / 2-oxobutanoate => isoleucine (M00019)
  Isoleucine biosynthesis, threonine => 2-oxobutanoate => isoleucine (M00570)
  Leucine biosynthesis, 2-oxoisovalerate => 2-oxoisocaproate (M00432)

## Related pathways
  Glycine, serine and threonine metabolism; Valine, leucine and isoleucine degradation; Pyruvate metabolism
